Mismatch repair - Halorussus vallis
KEGG pathway haxy03430
Organism: Halorussus vallis (Prokaryotes > Archaea > Methanobacteriota > Halorussus)
The steps and any description are KEGG's general ones. This genome's genes are matched to them by orthology.
Class: Genetic Information Processing > Replication and repair

[Genes]
  mutS (NGM07_14435): DNA mismatch repair protein MutS [K03555]
  mutS (NGM07_15560): DNA mismatch repair protein MutS [K03555]
  NGM07_10490: endonuclease MutS2 [K07456]
  NGM07_21280: DNA mismatch repair protein [K07456]
  mutL (NGM07_14395): DNA mismatch repair endonuclease MutL [K03572]
  NGM07_11255: AAA family ATPase [K03657; EC 5.6.2.4]
  NGM07_15275: ATP-dependent helicase [K03657; EC 5.6.2.4]
  xseA (NGM07_24140): exodeoxyribonuclease VII large subunit [K03601; EC 3.1.11.6]
  xseB (NGM07_24135): exodeoxyribonuclease VII small subunit [K03602; EC 3.1.11.6]
  NGM07_11710: DHH family phosphoesterase [K07462; EC 3.1.-.-]
  ligA (NGM07_13290): NAD-dependent DNA ligase LigA [K01972; EC 6.5.1.2]
  NGM07_10430: DNA polymerase sliding clamp [K04802]
  NGM07_15555: DNA polymerase sliding clamp [K04802]
  NGM07_14240: single-stranded DNA binding protein [K07466]
  NGM07_18925: ATP-dependent DNA ligase [K10747; EC 6.5.1.1, 6.5.1.6, 6.5.1.7]
